Organism: Eolophus roseicapilla. Proteins placed by automatic annotation (unreviewed entries).

Sub-pathway: (N(omega)-L-arginino)succinate from L-aspartate and L-citrulline
Step 1 of 1: argininosuccinate synthase (EC 6.3.4.5). Genes: Ass1 (EOLROS_R11563, A0A851X8D6)
  L-citrulline + L-aspartate + ATP = 2-(N(omega)-L-arginino)succinate + AMP + diphosphate + H(+) [RHEA:10932]

Pathway: urea cycle (nitrogen metabolism) in Eolophus roseicapilla.
